Organism: Lotus japonicus
Source: MapMan bin assignment (MapMan store resource 543)

Genes assigned to this bin (4):
lotjagi1g1v0462700, lotjagi2g1v0427600, lotjagi5g1v0145500, lotjagi4g1v0212400

MapMan bin: Vesicle trafficking > anterograde trafficking > protein cargo receptor activities > membrane protein cargo receptor (CNIH)
Identifier: 22.1.2.2
Parent bin: Vesicle trafficking > anterograde trafficking > protein cargo receptor activities
